FMN biosynthesis in Mycobacterium avium subsp. hominissuis

Class: Cofactor biosynthesis. Proteins placed by automatic annotation (unreviewed entries).

Sub-pathway: FMN from riboflavin (ATP route)
Step 1 of 1: riboflavin kinase (EC 2.7.1.26); FAD synthase (EC 2.7.7.2). Genes: DFS55_08285 (A0A3B6X698)
  riboflavin + ATP = FMN + ADP + H(+) [RHEA:14357]
  FMN + ATP + H(+) = FAD + diphosphate [RHEA:17237]
